Purine catabolism in Anaerococcus prevotii ACS 065 V Col13
Subsystem of AGORA2 Anaerococcus prevotii ACS 065 V Col13, a genome-scale metabolic model of Anaerococcus prevotii ACS 065 V Col13, version 2.01. It holds 11 reactions and 11 genes.

- 5-amino-1-(5-phospho-D-ribosyl)imidazole-4-carboxylate + proton → 5-amino-1-(5-phospho-D-ribosyl)imidazole + Carbon dioxide in the cytosol. 5aizc decarboxylase (EC 4.1.1.21), encoded by (unknown gene and HMPREF9290_RS02925) or HMPREF9290_RS02925.
- 5-Hydroxyisourate + Water ⇌ 5-Hydroxy-2-oxo-4-ureido-2,5-dihydro-1H-imidazole-5-carboxylate + proton in the cytosol. 5-Hydroxyisourate amidohydrolase, encoded by WP_004834379.1 or HMPREF9290_RS02790.
- Adenosine + Water → Adenine + D-ribose in the cytosol. adenosine hydrolase (EC 3.2.2.8), encoded by HMPREF9290_RS03840.
- 2-deoxyadenosine + hydrogenphosphate ⇌ 2-Deoxy-D-ribose 1-phosphate + Adenine in the cytosol. Purine-Nucleoside Phosphorylase (Deoxyadenosine) (EC 2.4.2.1), encoded by HMPREF9290_RS02130 or WP_004834290.1.
- Deoxyguanosine + hydrogenphosphate ⇌ 2-Deoxy-D-ribose 1-phosphate + Guanine in the cytosol. Purine-Nucleoside Phosphorylase (Deoxyguanosine) (EC 2.4.2.1, 2.4.2.4), encoded by HMPREF9290_RS02130 or WP_004834290.1.
- Deoxyinosine + hydrogenphosphate ⇌ 2-Deoxy-D-ribose 1-phosphate + Hypoxanthine in the cytosol. Purine-Nucleoside Phosphorylase (Deoxyinosine) (EC 2.4.2.1, 2.4.2.4), encoded by HMPREF9290_RS02130 or WP_004834290.1.
- Inosine + hydrogenphosphate ⇌ Hypoxanthine + alpha-D-Ribose 1-phosphate in the cytosol. Purine-Nucleoside Phosphorylase (Inosine) (EC 2.4.2.1, 2.4.2.15), encoded by HMPREF9290_RS02130 or WP_004834290.1.
- Nebularine + hydrogenphosphate ⇌ Purine + alpha-D-Ribose 1-phosphate in the cytosol. Purine nucleoside:orthophosphate ribosyltransferase, encoded by WP_004834290.1.
- Guanosine + hydrogenphosphate ⇌ Guanine + alpha-D-Ribose 1-phosphate in the cytosol. Purine-Nucleoside Phosphorylase (Guanosine) (EC 2.4.2.1, 2.4.2.15), encoded by HMPREF9290_RS02130 or WP_004834290.1.
- hydrogenphosphate + Urate-3-ribonucleoside ⇌ alpha-D-Ribose 1-phosphate + Urate in the cytosol. Urate-3-ribonucleoside:orthophosphate D-ribosyltransferase, encoded by WP_004835045.1 or HMPREF9290_RS04970.
- 5-Phospho-alpha-D-ribose 1-diphosphate + Xanthine → Diphosphate + Xanthosine 5-phosphate in the cytosol. xanthine phosphoribosyltransferase (EC 2.4.2.22, 2.4.2.8), encoded by HMPREF9290_RS03130 or (HMPREF9290_RS00895 or WP_004833945.1).